Oxidative phosphorylation in Pelagibaculum spongiae

Class: Energy metabolism. Proteins placed by automatic annotation (unreviewed entries).

Member: cytochrome-c oxidase (EC 7.1.1.9). Genes: ccoN (DC094_06905, A0A2V1GVF8), ctaD (DC094_05310, A0A2V1GZF0)
  4 Fe(II)-[cytochrome c] + O2 + 8 H(+)(in) = 4 Fe(III)-[cytochrome c] + 2 H2O + 4 H(+)(out) [RHEA:11436]
Other members. Genes: ccoP (DC094_06890, A0A2V1GV90)
